AGORA2 Acinetobacter sp WC 141: Inositol phosphate metabolism
Organism: Acinetobacter sp WC 141
3 reactions and 1 gene.

1. Myo-Inositol 1-Phosphatase, EC 3.1.3.25
   H2O + 1D-myo-inositol 1-phosphate(2-) → myo-inositol + phosphate  (cytosol)
   Genes: ACINWC141_RS03450
   Rhea 27673; KEGG R01185; MetaNetX MNXR101570

2. Myo-Inositol 3-Phosphatase, EC 3.1.3.25
   H2O + 1D-myo-inositol 3-phosphate(2-) → myo-inositol + phosphate  (cytosol)
   Genes: ACINWC141_RS03450
   Rhea 30742; KEGG R01187; MetaNetX MNXR101574

3. Myo-Inositol 4-Phosphatase, EC 3.1.3.25
   H2O + 1D-myo-inositol 4-phosphate(2-) → myo-inositol + phosphate  (cytosol)
   Genes: ACINWC141_RS03450
   Rhea 30738; KEGG R01186; MetaNetX MNXR101579